Mild drought

Organism: Oryza sativa Indica Group
Source: Plant Reactome R-OSI-9928970

Inferred computationally, by protein orthology, from the curated rice pathway; names of forms and residue numbers follow that pathway's proteins.

Parent pathway: Flowering under drought stress
Sub-pathways:
- Drought escape (DE) via ABA-dependent pathway
- Drought escape (DE) via ABA-independent pathway

Members (sub-pathways included) (10): BGIOSGA002246, BGIOSGA005551, BGIOSGA008633, BGIOSGA012476, BGIOSGA021953, BGIOSGA022349, BGIOSGA022685, BGIOSGA024502, BGIOSGA031750, Ehd2